MapMan bin: DNA damage response > mismatch repair (MMR) > MSH2-x mismatch repair heterodimer components > component MSH2
Species: Digitaria exilis
Database: MapMan bin assignment (PLAZA 5.0)
Identifier: 14.7.1.1
Parent bin: DNA damage response > mismatch repair (MMR) > MSH2-x mismatch repair heterodimer components

Genes assigned to this bin (1):
- Dexi3B01G0028840
